Protein neddylation in Campylorhamphus procurvoides

Class: Protein modification. Proteins placed by automatic annotation (unreviewed entries).

Other members. Genes: Uba3 (CAMPRO_R12170, A0A851MCW9), Nae1 (CAMPRO_R10433, A0A851MPG2)
